# Apoptosis - fly - Neoarius graeffei (lesser salmon catfish)
KEGG pathway ngra04214
Organism: Neoarius graeffei (lesser salmon catfish) (Eukaryotes > Animals > Fishes > Siluriformes)
Derived from the reference map by orthology, which does not show that the pathway is active here.
Class: Cellular Processes > Cell growth and death

[Interactions and regulation (reference wiring, genes placed by orthology)]
- elf2b group (elf2b, elf2a, elf1, 132866134 [ELF1_2_4]) induces expression of casp7.
- prdx4 inhibits xiap.
- xiap inhibits casp7 and traf4b/traf4a.
- casp7 inhibits btf3/btf3l4, lmnb1/lmnl3/lmnb2, eif5/132889396 [EIF5] and parp1.
- traf4b/traf4a activates map3k5/si:ch211-1i11.3.
- map3k5/si:ch211-1i11.3 indirectly activates mapk8a group (mapk8a, mapk10, mapk9, mapk8b).
- mapk8a group activates june/jun/132889455 [JUN] by phosphorylation.
- june/jun/132889455 [JUN] induces expression of dusp10.
- dusp10 inhibits mapk8a group.
- eif2ak3 activates atf4a.
- atf4a inhibits and represses expression of xiap.
- 132889346 [HTRA2] inhibits xiap.
- casp8 group (casp8, casp20, 132891923 [CASP8], 132891924 [CASP8]) activates casp7.
- egfra activates kras/zgc:55558.
- kras/zgc:55558 activates braf.
- braf activates mapk3/mapk1.
- The complex of sav1 + lats1/lats2 inhibits and represses expression of xiap.
- atm activates tp63.
- atr activates tp63.
- traf6 activates the complex of tab2 + map3k7.
- map3k7 activates map2k7 by phosphorylation.
- map2k7 activates mapk8a group by phosphorylation.

[Genes]
- btf3 (132875623): nascent polypeptide-associated complex subunit beta [K01527]
- btf3l4 (132899644): nascent polypeptide-associated complex subunit beta [K01527]
- apaf1 (132881618): apoptotic protease-activating factor [K02084]
- bokb (132864806): Bcl-2-related ovarian killer protein [K02561]
- boka (132885277): Bcl-2-related ovarian killer protein [K02561]
- traf6 (132874732): (RefSeq) TNF receptor-associated factor 6 [K03175; EC 2.3.2.27]
- eif5 (132883713): translation initiation factor 5 [K03262]
- 132889396: translation initiation factor 5 [K03262]
- prdx4 (132876093): (RefSeq) peroxiredoxin-4 [K03386; EC 1.11.1.24]
- egfra (132871853): (RefSeq) epidermal growth factor receptor [K04361; EC 2.7.10.1]
- braf (132869831): (RefSeq) serine/threonine-protein kinase B-raf [K04365; EC 2.7.11.1]
- mapk3 (132868815): (RefSeq) mitogen-activated protein kinase 3 [K04371; EC 2.7.11.24]
- mapk1 (132872527): (RefSeq) mitogen-activated protein kinase 1 [K04371; EC 2.7.11.24]
- atf4a (132884851): cyclic AMP-dependent transcription factor ATF-4 [K04374]
- casp7 (132898387): (RefSeq) caspase-7 [K04397; EC 3.4.22.60]
- casp8 (132884909): (RefSeq) caspase-8 isoform X1 [K04398; EC 3.4.22.61]
- casp20 (132884910): (RefSeq) caspase 20, apoptosis-related cysteine peptidase [K04398; EC 3.4.22.61]
- 132891923: caspase-8-like [K04398; EC 3.4.22.61]
- 132891924: caspase-8-like isoform X1 [K04398; EC 3.4.22.61]
- tab2 (132881444): TAK1-binding protein 2 [K04404]
- map3k5 (132881476): (RefSeq) mitogen-activated protein kinase kinase kinase 5 [K04426; EC 2.7.11.25]
- si:ch211-1i11.3 (132886953): (RefSeq) mitogen-activated protein kinase kinase kinase 5 [K04426; EC 2.7.11.25]
- map3k7 (132881472): (RefSeq) mitogen-activated protein kinase kinase kinase 7 isoform X1 [K04427; EC 2.7.11.25]
- map2k7 (132866223): (RefSeq) dual specificity mitogen-activated protein kinase kinase 7 isoform X1 [K04431; EC 2.7.12.2]
- mapk8a (132889433): (RefSeq) mitogen-activated protein kinase 8 isoform X1 [K04440; EC 2.7.11.24]
- mapk10 (132895126): (RefSeq) mitogen-activated protein kinase 10 isoform X1 [K04440; EC 2.7.11.24]
- mapk9 (132895607): (RefSeq) mitogen-activated protein kinase 9 [K04440; EC 2.7.11.24]
- mapk8b (132898107): (RefSeq) mitogen-activated protein kinase 8 isoform X1 [K04440; EC 2.7.11.24]
- june (132876149): transcription factor AP-1 [K04448]
- jun (132883656): transcription factor AP-1 [K04448]
- 132889455: transcription factor AP-1 [K04448]
- xiap (132890767): (RefSeq) E3 ubiquitin-protein ligase XIAP [K04725; EC 2.3.2.27]
- aifm1 (132876132): apoptosis-inducing factor 1 [K04727; EC 1.-.-.-]
- atm (132871522): (RefSeq) serine-protein kinase ATM [K04728; EC 2.7.11.1]
- tspo (132885232): translocator protein [K05770]
- mfn2 (132892932): mitofusin 2 [K06030; EC 3.6.5.-]
- atr (132871936): (RefSeq) serine/threonine-protein kinase ATR isoform X1 [K06640; EC 2.7.11.1]
- lmnb1 (132873530): lamin B [K07611]
- lmnl3 (132899342): lamin B [K07611]
- lmnb2 (132899423): lamin B [K07611]
- zgc:55558 (132868787): GTPase KRas [K07827]
- kras (132881942): GTPase KRas [K07827]
- rhot1b (132884244): mitochondrial Rho GTPase 1 [K07870; EC 3.6.5.-]
- rhot1a (132900734): mitochondrial Rho GTPase 1 [K07870; EC 3.6.5.-]
- 132889346: serine protease HTRA2, mitochondrial-like [K08669; EC 3.4.21.108]
- 132884278: cytochrome c [K08738]
- lats1 (132881480): (RefSeq) serine/threonine-protein kinase LATS1 [K08791; EC 2.7.11.1]
- lats2 (132891727): (RefSeq) serine/threonine-protein kinase LATS2 [K08791; EC 2.7.11.1]
- eif2ak3 (132889336): (RefSeq) eukaryotic translation initiation factor 2-alpha kinase 3 isoform X1 [K08860; EC 2.7.11.1]
- 132866134: E74-like factor 1/2/4 [K09428]
- elf2b (132883336): E74-like factor 1/2/4 [K09428]
- elf2a (132890434): E74-like factor 1/2/4 [K09428]
- elf1 (132890608): E74-like factor 1/2/4 [K09428]
- traf4b (132895651): TNF receptor-associated factor 4 [K09848]
- traf4a (132901368): TNF receptor-associated factor 4 [K09848]
- tp63 (132885299): tumor protein p63 [K10149]
- birc6 (132894024): (RefSeq) baculoviral IAP repeat-containing protein 6 isoform X1 [K10586; EC 2.3.2.23]
- sav1 (132889565): scaffold protein salvador [K16686]
- dnm1l (132890865): (RefSeq) dynamin-1-like protein isoform X1 [K17065; EC 3.6.5.5]
- si:dkey-32e23.4 (132892858): (RefSeq) dynamin-1-like protein [K17065; EC 3.6.5.5]
- dusp10 (132881571): (RefSeq) dual specificity protein phosphatase 10 isoform X1 [K20216; EC 3.1.3.16, 3.1.3.48]
- parp1 (132883140): (RefSeq) poly [ADP-ribose] polymerase 1 [K24070; EC 2.4.2.30]
